Organism: Oryza sativa ssp. indica
Source: MapMan bin assignment (PLAZA 5.0)

Factor (1):
OsR498G0305924100.01

PES-BOP1-WDR12 (PeBoW) complex (3):
OsR498G0306870300.01, OsR498G0714155200.01, OsR498G0714706600.01

ARPF2-ARRS1 complex (3):
OsR498G0101111400.01, OsR498G0511143200.01, OsR498G0409518400.01

Factor (2):
OsR498G1018011400.01, OsR498G1120441100.01

Factor (2):
OsR498G0714079000.01, OsR498G0510391000.01

Regulatory GTPase (2):
OsR498G0611778200.01, OsR498G0713385200.01

Regulatory GTPase (1):
OsR498G0305954500.01

Factor (2):
OsR498G0307223700.01, OsR498G0307299100.01

Factor (1):
OsR498G0714391000.01

Factor (1):
OsR498G0611594000.01

Factor (1):
OsR498G0714288800.01

Factor (1):
OsR498G0510680000.01

Factor (1):
OsR498G0816076400.01

Factor (1):
OsR498G0509723000.01

Regulatory GTPase (1):
OsR498G0100984800.01

MapMan bin: Protein biosynthesis > ribosome biogenesis > large ribosomal subunit (LSU) > LSU processome > pre-60S ribosomal subunit nuclear assembly
Identifier: 17.1.2.2.1
Parent bin: Protein biosynthesis > ribosome biogenesis > large ribosomal subunit (LSU) > LSU processome
Child terms with annotated genes: Protein biosynthesis > ribosome biogenesis > large ribosomal subunit (LSU) > LSU processome > pre-60S ribosomal subunit nuclear assembly > assembly factor (SSF1) (1); Protein biosynthesis > ribosome biogenesis > large ribosomal subunit (LSU) > LSU processome > pre-60S ribosomal subunit nuclear assembly > PES-BOP1-WDR12 (PeBoW) complex (3); Protein biosynthesis > ribosome biogenesis > large ribosomal subunit (LSU) > LSU processome > pre-60S ribosomal subunit nuclear assembly > ARPF2-ARRS1 assembly complex (3); Protein biosynthesis > ribosome biogenesis > large ribosomal subunit (LSU) > LSU processome > pre-60S ribosomal subunit nuclear assembly > assembly factor (NLE) (2); Protein biosynthesis > ribosome biogenesis > large ribosomal subunit (LSU) > LSU processome > pre-60S ribosomal subunit nuclear assembly > assembly factor (RID3) (2); Protein biosynthesis > ribosome biogenesis > large ribosomal subunit (LSU) > LSU processome > pre-60S ribosomal subunit nuclear assembly > regulatory GTPase (NOG1) (2); Protein biosynthesis > ribosome biogenesis > large ribosomal subunit (LSU) > LSU processome > pre-60S ribosomal subunit nuclear assembly > regulatory GTPase (NUG2) (1); Protein biosynthesis > ribosome biogenesis > large ribosomal subunit (LSU) > LSU processome > pre-60S ribosomal subunit nuclear assembly > assembly factor (NOP4) (2); Protein biosynthesis > ribosome biogenesis > large ribosomal subunit (LSU) > LSU processome > pre-60S ribosomal subunit nuclear assembly > assembly factor (NSA1) (1); Protein biosynthesis > ribosome biogenesis > large ribosomal subunit (LSU) > LSU processome > pre-60S ribosomal subunit nuclear assembly > assembly factor (RPF1) (1); Protein biosynthesis > ribosome biogenesis > large ribosomal subunit (LSU) > LSU processome > pre-60S ribosomal subunit nuclear assembly > assembly factor (EBP2) (1); Protein biosynthesis > ribosome biogenesis > large ribosomal subunit (LSU) > LSU processome > pre-60S ribosomal subunit nuclear assembly > assembly factor (NOP16) (1); Protein biosynthesis > ribosome biogenesis > large ribosomal subunit (LSU) > LSU processome > pre-60S ribosomal subunit nuclear assembly > assembly factor (NOP15) (1); Protein biosynthesis > ribosome biogenesis > large ribosomal subunit (LSU) > LSU processome > pre-60S ribosomal subunit nuclear assembly > assembly factor (SMO4) (1); Protein biosynthesis > ribosome biogenesis > large ribosomal subunit (LSU) > LSU processome > pre-60S ribosomal subunit nuclear assembly > regulatory GTPase (NUG1/NSN1) (1)
